A KEGG organism pathway
Organism: Populus euphratica (Euphrates poplar) (Eukaryotes > Plants > Eudicots > Willow family)
Projected from a reference pathway through KEGG orthologs, so not all of it need apply to this organism.

## Interactions and regulation (reference wiring, genes placed by orthology)
  Key: -> activation, -| inhibition, => induced expression, =| repressed expression, --- binding, -+- dissociation, ..> indirect effect, -/- lost interaction, ... state change.
  FLS2/105135984 [FLS2] --- 105117721 [BAK1]/105111343 [BAK1]; CNGC15 group (CNGC15, CNGC16, CNGC14, DND1, CNGC4, 105121186 [CNGC], 105122916 [CNGC], 105133500 [CNGC], 105109016 [CNGC], 105115313 [CNGC], 105124771 [CNGC], 105135081 [CNGC], 105133308 [CNGC], 105133309 [CNGC], 105132647 [CNGC], 105108483 [CNGC])
  Calcium cation -> CAM3 group (CAM3, CML30, CML41, AGD11, 105108212 [CALM], 105137830 [CALM], 105113773 [CALM], 105109459 [CALM], 105122398 [CALM], 105133297 [CALM], 105137315 [CALM], 105115439 [CALM], 105126801 [CALM], 105131381 [CALM], 105133457 [CALM], 105125337 [CML], 105131727 [CML], 105132773 [CML], 105136281 [CML], 105120092 [CML], 105121527 [CML], 105121528 [CML], 105121821 [CML], 105125343 [CML], 105131751 [CML], 105130005 [CML], 105109694 [CML], 105109697 [CML], 105114082 [CML], 105126517 [CML], 105128246 [CML], 105137168 [CML], 105138601 [CML], 105112291 [CML], 105113750 [CML], 105110565 [CML], 105112777 [CML], 105114161 [CML], 105117081 [CML], 105118751 [CML], 105127631 [CML], 105127678 [CML], 105123763 [CML], 105132236 [CML], 105135785 [CML], 105138013 [CML], 105140492 [CML], 105142258 [CML], 105112025 [CML], 105114212 [CML], 105120680 [CML], 105123482 [CML], 105123484 [CML], 105127742 [CML], 105134397 [CML], 105127030 [CML]); CPK13 group (CPK13, CPK10, CPK29, CDPK6, CPK24, CDPK9, CPK17, 105126387 [CPK], 105140331 [CPK], 105124319 [CPK], 105125407 [CPK], 105138200 [CPK], 105138213 [CPK], 105108956 [CPK], 105111490 [CPK], 105119728 [CPK], 105121930 [CPK], 105128637 [CPK], 105131839 [CPK], 105141082 [CPK], 105142174 [CPK], 105108303 [CPK], 105117138 [CPK], 105119480 [CPK], 105118220 [CPK], 105131586 [CPK], 105138719 [CPK], 105141574 [CPK], 105141584 [CPK], 105115378 [CPK], 105122759 [CPK], 105134797 [CPK], 105136983 [CPK], 105109914 [CPK], 105114299 [CPK], 105113265 [CPK], 105107984 [CPK], 105108555 [CPK], 105135673 [CPK], 105139093 [CPK], 105135833 [CPK], 105124711 [CPK]); RBOHA group (RBOHA, RBOHB, 105124327 [RBOH], 105136329 [RBOH], 105118812 [RBOH], 105123126 [RBOH], 105127397 [RBOH], 105110250 [RBOH])
  Calcium cation -> MPK12/105134251 [MPK4]; 105126017 [MPK3] group (105126017 [MPK3], 105113062 [MPK3], 105108973 [MPK6], 105141941 [MPK6]) (indirect effect)
  CPK13 group -> RBOHA group (phosphorylation)
  CAM3 group -> NOA1
  MPK12/105134251 [MPK4] -> 105137707 [WRKY33] group (105137707 [WRKY33], 105121894 [WRKY33], 105131478 [WRKY33], 105123195 [WRKY33]) (indirect effect)
  105126017 [MPK3] group -> WRKY22 group (WRKY22, 105124330 [WRKY29], 105119522 [WRKY22], 105124827 [WRKY22], 105129114 [WRKY22], 105127404 [WRKY22]) (indirect effect)
  FLS2/105135984 [FLS2] -> 105112350 [MEKK1]/105127861 [MEKK1]/105134398 [MEKK1]
  105112350 [MEKK1]/105127861 [MEKK1]/105134398 [MEKK1] -> MPK12/105134251 [MPK4] (indirect effect)
  105112350 [MEKK1]/105127861 [MEKK1]/105134398 [MEKK1] -> MKK6; 105141097 [MKK4_5]/105141098 [MKK4_5]/105131641 [MKK4_5] (phosphorylation)
  105141097 [MKK4_5]/105141098 [MKK4_5]/105131641 [MKK4_5] -> 105126017 [MPK3] group (phosphorylation)
  MKK6 -> MPK12/105134251 [MPK4] (phosphorylation)
  MKK6 -> 105126017 [MPK3] group (indirect effect)
  105108195 [RIN4]/105125751 [RIN4]/105141482 [RIN4] --- 105115818 [RPM1] group (105115818 [RPM1], 105117711 [RPM1], 105121498 [RPM1], 105134163 [RPM1], 105117032 [RPM1], 105123299 [RPM1], 105107933 [RPM1], 105107974 [RPM1], 105140071 [RPM1], 105135743 [RPM1], 105135746 [RPM1], 105112839 [RPM1], 105121492 [RPM1], 105121494 [RPM1])
  105115818 [RPM1] group -> the complex of HSP89.1 group (HSP89.1, SHD, 105114433 [HSP90B], 105123301 [HSP90B], 105136241 [HSP90A], 105111941 [HSP90A], 105133181 [HSP90A], 105140757 [HSP90A], 105129747 [HSP90A], 105136463 [HSP90A]) + 105133198 [SUGT1]/105140781 [SUGT1] + PBS2 (indirect effect)
  105108195 [RIN4]/105125751 [RIN4]/105141482 [RIN4] -> RPS2 group (RPS2, 105125170 [RPS2], 105117257 [RPS2], 105107458 [RPS2], 105107461 [RPS2], 105107465 [RPS2], 105142381 [RPS2], 105107487 [RPS2], 105133840 [RPS2], 105133883 [RPS2], 105138179 [RPS2], 105108611 [RPS2], 105114098 [RPS2], 105109796 [RPS2], 105139701 [RPS2], 105129157 [RPS2], 105129159 [RPS2], 105129169 [RPS2], 105129172 [RPS2], 105141012 [RPS2], 105118199 [RPS2]) (dissociation)
  RPS2 group -> the complex of HSP89.1 group + 105133198 [SUGT1]/105140781 [SUGT1] + PBS2 (indirect effect)

## Genes
  105126387: calcium-dependent protein kinase 8-like [K13412; EC 2.7.11.1]
  105140331: calcium-dependent protein kinase 7-like [K13412; EC 2.7.11.1]
  105124319: calcium-dependent protein kinase 3-like [K13412; EC 2.7.11.1]
  105125407: calcium-dependent protein kinase 1-like [K13412; EC 2.7.11.1]
  105138200: calcium-dependent protein kinase 20-like [K13412; EC 2.7.11.1]
  105138213: calcium-dependent protein kinase 26-like [K13412; EC 2.7.11.1]
  105108956: calcium-dependent protein kinase 11-like [K13412; EC 2.7.11.1]
  105111490: calcium-dependent protein kinase 11-like isoform X1 [K13412; EC 2.7.11.1]
  CPK13 (105111174): calcium-dependent protein kinase 13 [K13412; EC 2.7.11.1]
  105119728: calcium-dependent protein kinase 11-like [K13412; EC 2.7.11.1]
  105121930: calcium-dependent protein kinase 13-like isoform X1 [K13412; EC 2.7.11.1]
  105128637: calcium-dependent protein kinase 10-like [K13412; EC 2.7.11.1]
  105131839: calcium-dependent protein kinase 32-like [K13412; EC 2.7.11.1]
  CPK10 (105138270): calcium-dependent protein kinase 10-like [K13412; EC 2.7.11.1]
  105141082: calcium and calcium/calmodulin-dependent serine/threonine-protein kinase-like [K13412; EC 2.7.11.1]
  105142174: calcium-dependent protein kinase-like isoform X1 [K13412; EC 2.7.11.1]
  105108303: calcium-dependent protein kinase 26 [K13412; EC 2.7.11.1]
  105117138: calcium and calcium/calmodulin-dependent serine/threonine-protein kinase-like [K13412; EC 2.7.11.1]
  105119480: calcium-dependent protein kinase 32-like [K13412; EC 2.7.11.1]
  105118220: calcium-dependent protein kinase 34-like [K13412; EC 2.7.11.1]
  105131586: calcium-dependent protein kinase 1 [K13412; EC 2.7.11.1]
  CPK29 (105132916): calcium-dependent protein kinase 29 [K13412; EC 2.7.11.1]
  105138719: calcium-dependent protein kinase 28-like [K13412; EC 2.7.11.1]
  105141574: calcium-dependent protein kinase 20-like [K13412; EC 2.7.11.1]
  105141584: calcium-dependent protein kinase 26-like [K13412; EC 2.7.11.1]
  105115378: calcium-dependent protein kinase 28 isoform X1 [K13412; EC 2.7.11.1]
  CDPK6 (105127388): calcium-dependent protein kinase 3 [K13412; EC 2.7.11.1]
  105122759: calcium-dependent protein kinase 32-like [K13412; EC 2.7.11.1]
  CPK24 (105127014): calcium-dependent protein kinase 24 [K13412; EC 2.7.11.1]
  105134797: calcium-dependent protein kinase-like [K13412; EC 2.7.11.1]
  105136983: calcium-dependent protein kinase 26-like [K13412; EC 2.7.11.1]
  CDPK9 (105107447): calcium-dependent protein kinase SK5 [K13412; EC 2.7.11.1]
  105109914: calcium-dependent protein kinase 29-like isoform X1 [K13412; EC 2.7.11.1]
  105114299: calcium-dependent protein kinase 34-like [K13412; EC 2.7.11.1]
  CPK17 (105125988): calcium-dependent protein kinase 17 [K13412; EC 2.7.11.1]
  105113265: CDPK-related kinase 5-like [K13412; EC 2.7.11.1]
  105107984: CDPK-related kinase 7-like [K13412; EC 2.7.11.1]
  105108555: CDPK-related kinase 5-like [K13412; EC 2.7.11.1]
  105135673: CDPK-related kinase 3-like [K13412; EC 2.7.11.1]
  105139093: CDPK-related kinase 4-like [K13412; EC 2.7.11.1]
  105135833: CDPK-related kinase 5-like [K13412; EC 2.7.11.1]
  105124711: CDPK-related kinase 3 isoform X1 [K13412; EC 2.7.11.1]
  RBOHA (105136608): respiratory burst oxidase homolog protein C [K13447; EC 1.6.3.-, 1.11.1.-]
  105124327: respiratory burst oxidase homolog protein A isoform X1 [K13447; EC 1.6.3.-, 1.11.1.-]
  105136329: respiratory burst oxidase homolog protein E isoform X1 [K13447; EC 1.6.3.-, 1.11.1.-]
  RBOHB (105134217): respiratory burst oxidase homolog protein B [K13447; EC 1.6.3.-, 1.11.1.-]
  105118812: respiratory burst oxidase homolog protein C-like [K13447; EC 1.6.3.-, 1.11.1.-]
  105123126: respiratory burst oxidase homolog protein D [K13447; EC 1.6.3.-, 1.11.1.-]
  105127397: respiratory burst oxidase homolog protein A-like [K13447; EC 1.6.3.-, 1.11.1.-]
  105110250: respiratory burst oxidase homolog protein C-like [K13447; EC 1.6.3.-, 1.11.1.-]
  105121261: probable cyclic nucleotide-gated ion channel 17 [K27629]
  CNGC15 (105139603): putative cyclic nucleotide-gated ion channel 15 isoform X1 [K05391]
  CNGC16 (105114749): probable cyclic nucleotide-gated ion channel 16 [K05391]
  105121186: probable cyclic nucleotide-gated ion channel 5 [K05391]
  CNGC14 (105140021): LOW QUALITY PROTEIN: probable cyclic nucleotide-gated ion channel 14 [K05391]
  105122916: putative cyclic nucleotide-gated ion channel 7 [K05391]
  DND1 (105133498): cyclic nucleotide-gated ion channel 2 [K05391]
  105133500: cyclic nucleotide-gated ion channel 2-like [K05391]
  105109016: cyclic nucleotide-gated ion channel 1-like [K05391]
  105115313: cyclic nucleotide-gated ion channel 1-like [K05391]
  105124771: putative cyclic nucleotide-gated ion channel 13 [K05391]
  105135081: cyclic nucleotide-gated ion channel 1 [K05391]
  105133308: probable cyclic nucleotide-gated ion channel 20, chloroplastic isoform X1 [K05391]
  105133309: probable cyclic nucleotide-gated ion channel 20, chloroplastic [K05391]
  105132647: putative cyclic nucleotide-gated ion channel 7 [K05391]
  105108483: LOW QUALITY PROTEIN: putative cyclic nucleotide-gated ion channel 18 [K05391]
  CNGC4 (105139686): cyclic nucleotide-gated ion channel 4 [K05391]
  105108212: calmodulin [K02183]
  105137830: calmodulin-7 [K02183]
  CAM3 (105136879): calmodulin-7 [K02183]
  105113773: calmodulin [K02183]
  105109459: probable calcium-binding protein CML45 [K02183]
  105122398: calmodulin-like [K02183]
  105133297: calmodulin-like [K02183]
  105137315: calmodulin-7 [K02183]
  105115439: calmodulin-like [K02183]
  105126801: calmodulin-like [K02183]
  105131381: calmodulin-like protein 11 [K02183]
  105133457: probable calcium-binding protein CML45 [K02183]
  105125337: calcium-binding protein CML38-like [K13448]
  105131727: probable calcium-binding protein CML36 [K13448]
  105132773: putative calcium-binding protein CML19 [K13448]
  105136281: probable calcium-binding protein CML21 [K13448]
  105120092: probable calcium-binding protein CML43 [K13448]
  105121527: probable calcium-binding protein CML11 [K13448]
  105121528: probable calcium-binding protein CML11 [K13448]
  105121821: calcium-binding protein CML42-like [K13448]
  105125343: probable calcium-binding protein CML25 [K13448]
  105131751: probable calcium-binding protein CML49 [K13448]
  105130005: calmodulin-like protein 8 [K13448]
  105109694: polcalcin Syr v 3-like [K13448]
  105109697: calcium-binding protein CML24-like [K13448]
  105114082: probable calcium-binding protein CML27 [K13448]
  105126517: probable calcium-binding protein CML41 [K13448]
  105128246: probable calcium-binding protein CML11 [K13448]
  105137168: probable calcium-binding protein CML31 [K13448]
  105138601: probable calcium-binding protein CML48 [K13448]
  CML30 (105107979): calmodulin-like protein 1 [K13448]
  105112291: probable calcium-binding protein CML43 [K13448]
  105113750: probable calcium-binding protein CML27 [K13448]
  105110565: calcium-binding protein CML38 [K13448]
  105112777: probable calcium-binding protein CML48 isoform X1 [K13448]
  CML41 (105107636): probable calcium-binding protein CML41 [K13448]
  105114161: probable calcium-binding protein CML15 [K13448]
  105117081: calmodulin-like protein 3 [K13448]
  105118751: calmodulin-like protein 1 [K13448]
  105127631: probable calcium-binding protein CML35 [K13448]
  105127678: calmodulin-like protein 11 [K13448]
  105123763: probable calcium-binding protein CML25 [K13448]
  AGD11 (105125810): calmodulin-like protein 3 [K13448]
  105132236: probable calcium-binding protein CML13 [K13448]
  105135785: probable calcium-binding protein CML27 [K13448]
  105138013: probable calcium-binding protein CML13 [K13448]
  105140492: probable calcium-binding protein CML22 [K13448]
  105142258: probable calcium-binding protein CML49 [K13448]
  105112025: caltractin [K13448]
  105114212: probable calcium-binding protein CML44 [K13448]
  105120680: calcium-binding protein CML37-like [K13448]
  105123482: polcalcin Syr v 3-like [K13448]
  105123484: calcium-binding protein CML24-like [K13448]
  105127742: probable calcium-binding protein CML44 [K13448]
  105134397: calmodulin-like protein 3 [K13448]
  105127030: calmodulin-like protein 3 [K13448]
  NOA1 (105121408): NO-associated protein 1, chloroplastic/mitochondrial [K13427]
  105134251: mitogen-activated protein kinase homolog MMK2 isoform X1 [K20600; EC 2.7.11.24]
  MPK12 (105124842): mitogen-activated protein kinase homolog MMK2 [K20600; EC 2.7.11.24]
  105135984: putative receptor-like protein kinase At3g47110 [K13420; EC 2.7.11.1]
  FLS2 (105133245): LRR receptor-like serine/threonine-protein kinase FLS2 [K13420; EC 2.7.11.1]
  105117721: BRASSINOSTEROID INSENSITIVE 1-associated receptor kinase 1-like [K13416; EC 2.7.10.1, 2.7.11.1]
  105111343: BRASSINOSTEROID INSENSITIVE 1-associated receptor kinase 1-like isoform X1 [K13416; EC 2.7.10.1, 2.7.11.1]
  105132085: elongation factor Tu, mitochondrial [K02358]
  105115557: elongation factor Tu, mitochondrial-like [K02358]
  105129001: elongation factor Tu, chloroplastic-like [K02358]
  105132167: elongation factor Tu, chloroplastic [K02358]
  105112350: LOW QUALITY PROTEIN: mitogen-activated protein kinase kinase kinase 1 [K13414; EC 2.7.11.25]
  105127861: mitogen-activated protein kinase kinase kinase 1-like [K13414; EC 2.7.11.25]
  105134398: mitogen-activated protein kinase kinase kinase 1-like [K13414; EC 2.7.11.25]
  MKK6 (105114862): mitogen-activated protein kinase kinase 6 [K04368; EC 2.7.12.2]
  105141097: mitogen-activated protein kinase kinase 5-like [K13413; EC 2.7.12.2]
  105141098: mitogen-activated protein kinase kinase 5-like [K13413; EC 2.7.12.2]
  105131641: mitogen-activated protein kinase kinase 5-like isoform X1 [K13413; EC 2.7.12.2]
  105126017: mitogen-activated protein kinase 3-like isoform X1 [K20536; EC 2.7.11.24]
  105113062: mitogen-activated protein kinase 3-like [K20536; EC 2.7.11.24]
  105108973: mitogen-activated protein kinase homolog NTF4-like [K14512; EC 2.7.11.24]
  105141941: mitogen-activated protein kinase homolog MMK1 [K14512; EC 2.7.11.24]
  105137707: probable WRKY transcription factor 25 [K13424]
  105121894: LOW QUALITY PROTEIN: probable WRKY transcription factor 33 [K13424]
  105131478: probable WRKY transcription factor 33 [K13424]
  105123195: probable WRKY transcription factor 25 [K13424]
  105119522: WRKY transcription factor 22-like [K13425]
  105124827: WRKY transcription factor 22-like [K13425]
  105129114: WRKY transcription factor 22-like [K13425]
  105127404: WRKY transcription factor 22-like [K13425]
  WRKY22 (105134393): WRKY transcription factor 22 [K13425]
  105124330: WRKY transcription factor 22-like [K13426]
  NHO1 (105139922): glycerol kinase [K00864; EC 2.7.1.30]
  105120068: basic form of pathogenesis-related protein 1-like [K13449]
  105120070: pathogenesis-related protein 1B-like [K13449]
  105129758: basic form of pathogenesis-related protein 1-like [K13449]
  105129764: basic form of pathogenesis-related protein 1-like [K13449]
  105129766: pathogenesis-related protein 1-like [K13449]
  105129767: pathogenesis-related protein 1-like [K13449]
  105109540: pathogenesis-related leaf protein 6-like [K13449]
  105109558: pathogenesis-related protein 1-like [K13449]
  105109568: basic form of pathogenesis-related protein 1-like [K13449]
  105140664: pathogenesis-related genes transcriptional activator PTI5-like [K13433]
  105127959: pathogenesis-related genes transcriptional activator PTI5-like [K13433]
  105116234: pathogenesis-related genes transcriptional activator PTI6-like [K13434]
  105137656: pathogenesis-related genes transcriptional activator PTI6-like [K13434]
  105107174: pto-interacting protein 1 isoform X1 [K13436; EC 2.7.11.1]
  105119389: pto-interacting protein 1-like [K13436; EC 2.7.11.1]
  105136727: pto-interacting protein 1-like [K13436; EC 2.7.11.1]
  105134347: PTI1-like tyrosine-protein kinase 1 isoform X1 [K13436; EC 2.7.11.1]
  105112071: pto-interacting protein 1-like [K13436; EC 2.7.11.1]
  105126997: PTI1-like tyrosine-protein kinase 1 [K13436; EC 2.7.11.1]
  105128106: PTI1-like tyrosine-protein kinase 3 [K13436; EC 2.7.11.1]
  105108195: RPM1-interacting protein 4-like [K13456]
  105125751: RPM1-interacting protein 4-like [K13456]
  105141482: RPM1-interacting protein 4-like isoform X1 [K13456]
  105115818: disease resistance protein RPM1-like [K13457]
  105117711: disease resistance protein RPM1-like [K13457]
  105121498: disease resistance protein RPM1-like [K13457]
  105134163: disease resistance protein RPM1-like [K13457]
  105117032: disease resistance protein RPM1-like [K13457]
  105123299: disease resistance protein RPM1-like [K13457]
  105107933: disease resistance protein RPM1-like isoform X1 [K13457]
  105107974: disease resistance protein RPM1-like [K13457]
  105140071: disease resistance protein RPM1-like [K13457]
  105135743: disease resistance protein RPM1-like [K13457]
  105135746: disease resistance protein RPM1-like [K13457]
  105112839: disease resistance protein RPM1-like isoform X1 [K13457]
  105121492: disease resistance protein RPM1-like [K13457]
  105121494: disease resistance protein RPM1-like [K13457]
  PBS2 (105137582): cysteine and histidine-rich domain-containing protein RAR1 [K13458]
  105133198: protein SGT1 homolog [K12795]
  105140781: protein SGT1 homolog [K12795]
  HSP89.1 (105142827): heat shock protein 83 isoform X1 [K09487]
  105114433: heat shock protein 90-1-like [K09487]
  105123301: heat shock protein 83-like [K09487]
  SHD (105140082): endoplasmin homolog [K09487]
  105136241: heat shock protein 90-2 [K04079]
  105111941: heat shock cognate protein 80-like [K04079]
  105133181: heat shock protein 83-like isoform X1 [K04079]
  105140757: heat shock protein 83 [K04079]
  105129747: heat shock protein 81-1-like [K04079]
  105136463: heat shock protein 81-1 [K04079]
  105125170: probable disease resistance protein At5g63020 [K13459]
  105117257: LOW QUALITY PROTEIN: probable disease resistance protein At4g27220 [K13459]
  105107458: probable disease resistance protein At4g27220 [K13459]
  105107461: putative disease resistance protein At4g10780 [K13459]
  105107465: LOW QUALITY PROTEIN: probable disease resistance protein At4g27220 [K13459]
  105142381: LOW QUALITY PROTEIN: disease resistance protein At4g27190-like [K13459]
  105107487: probable disease resistance protein At4g27220 [K13459]
  105133840: probable disease resistance protein At4g27220 [K13459]
  105133883: probable disease resistance protein At4g27220 [K13459]
  105138179: probable disease resistance protein At4g27220 [K13459]
  105108611: probable disease resistance protein At4g27220 [K13459]
  105114098: LOW QUALITY PROTEIN: probable disease resistance protein At4g27220 [K13459]
  105109796: probable disease resistance protein At4g27220 [K13459]
  105139701: probable disease resistance protein At4g27220 [K13459]
  RPS2 (105110118): disease resistance protein RPS2 [K13459]
  105129157: probable disease resistance protein At4g27220 isoform X1 [K13459]
  105129159: probable disease resistance protein At4g27220 [K13459]
  105129169: probable disease resistance protein At4g27220 isoform X1 [K13459]
  105129172: probable disease resistance protein At4g27220 isoform X1 [K13459]
  105141012: probable disease resistance protein At4g27220 [K13459]
  105118199: probable disease resistance protein At4g27220 isoform X1 [K13459]
  CDG1 (105140626): LOW QUALITY PROTEIN: serine/threonine-protein kinase PBS1 [K13430; EC 2.7.11.1]
  105119656: serine/threonine-protein kinase CDL1-like isoform X1 [K13430; EC 2.7.11.1]
  105119048: serine/threonine-protein kinase CDL1-like [K13430; EC 2.7.11.1]
  105123056: serine/threonine-protein kinase PBS1-like [K13430; EC 2.7.11.1]
  105133734: serine/threonine-protein kinase PBS1-like [K13430; EC 2.7.11.1]
  105128609: lipase-like PAD4 isoform X1 [K18875]
  105138297: lipase-like PAD4 [K18875]
  105134462: cysteine proteinase RD19a-like [K01373; EC 3.4.22.41]
  105141984: cysteine proteinase RD19a [K01373; EC 3.4.22.41]
  105140151: cysteine proteinase 15A-like [K01373; EC 3.4.22.41]
  105125550: cysteine proteinase 15A [K01373; EC 3.4.22.41]
  105128811: cysteine proteinase 15A-like [K01373; EC 3.4.22.41]
  105127470: 3-ketoacyl-CoA synthase 21-like [K15397; EC 2.3.1.199]
  105135169: 3-ketoacyl-CoA synthase 21-like [K15397; EC 2.3.1.199]
  105138131: 3-ketoacyl-CoA synthase 19-like [K15397; EC 2.3.1.199]
  105109623: 3-ketoacyl-CoA synthase 21-like [K15397; EC 2.3.1.199]
  105115146: 3-ketoacyl-CoA synthase 15-like [K15397; EC 2.3.1.199]
  105130000: 3-ketoacyl-CoA synthase 11-like [K15397; EC 2.3.1.199]
  105130001: 3-ketoacyl-CoA synthase 19-like [K15397; EC 2.3.1.199]
  105137781: 3-ketoacyl-CoA synthase 12-like [K15397; EC 2.3.1.199]
  105142477: 3-ketoacyl-CoA synthase 4-like [K15397; EC 2.3.1.199]
  KCS7 (105111529): 3-ketoacyl-CoA synthase 7 [K15397; EC 2.3.1.199]
  105122603: 3-ketoacyl-CoA synthase 21-like [K15397; EC 2.3.1.199]
  105113447: 3-ketoacyl-CoA synthase 6 [K15397; EC 2.3.1.199]
  105118776: 3-ketoacyl-CoA synthase 11-like [K15397; EC 2.3.1.199]
  105126264: 3-ketoacyl-CoA synthase 1 [K15397; EC 2.3.1.199]
  105122373: 3-ketoacyl-CoA synthase 11 [K15397; EC 2.3.1.199]
  105134706: 3-ketoacyl-CoA synthase 4-like [K15397; EC 2.3.1.199]
  105135772: 3-ketoacyl-CoA synthase 1-like [K15397; EC 2.3.1.199]
  105137572: 3-ketoacyl-CoA synthase 5-like [K15397; EC 2.3.1.199]
  105115004: 3-ketoacyl-CoA synthase 21-like [K15397; EC 2.3.1.199]
  KCS10 (105122093): 3-ketoacyl-CoA synthase 10 [K15397; EC 2.3.1.199]
  105127721: 3-ketoacyl-CoA synthase 11-like [K15397; EC 2.3.1.199]
  105126969: 3-ketoacyl-CoA synthase 11-like [K15397; EC 2.3.1.199]
  105111392: 3-ketoacyl-CoA synthase 3-like [K15397; EC 2.3.1.199]
  105122506: 3-ketoacyl-CoA synthase 15-like [K15397; EC 2.3.1.199]
  105127081: 3-ketoacyl-CoA synthase 11-like [K15397; EC 2.3.1.199]
  ZAP1 (105142833): WRKY transcription factor 1 [K18834]
  105114926: probable WRKY transcription factor 20 [K18835]
  105112852: probable WRKY transcription factor 2 isoform X1 [K18835]
  105107962: probable WRKY transcription factor 2 isoform X1 [K18835]
  105111708: receptor-like protein 12 isoform X1 [K13466]
  105112958: chitin elicitor receptor kinase 1-like isoform X1 [K13429]
  105109536: chitin elicitor receptor kinase 1-like [K13429]

Name of this pathway: Plant-pathogen interaction - Populus euphratica (Euphrates poplar)
KEGG pathway peu04626
Class: Organismal Systems > Environmental adaptation
